One subsystem of ecModel_batch (Yeast-Species-GEMs, ec_Saccharomyces_cerevisiae_GEM), a genome-scale metabolic model of Saccharomyces cerevisiae S288C: 440 reactions and 26 genes (part 4 of 4).

440. acyl-CoA:sterol acyltransferase (oleoyl-CoA:episterol), ER membrane (No2)
   pmet_r_0126 [endoplasmic reticulum membrane] + 2.69e-08 prot_P53629 [cytoplasm] → CoA [endoplasmic reticulum membrane] + episteryl oleate [endoplasmic reticulum membrane]
   Genes: ARE2 [YNR019W]

Subsystem: Steroid biosynthesis